L-threonine degradation via oxydo-reductase pathway in Mucilaginibacter corticis

Class: Amino-acid degradation. Proteins placed by automatic annotation (unreviewed entries).

Sub-pathway: glycine from L-threonine
Step 2 of 2: glycine C-acetyltransferase (EC 2.3.1.29). Genes: kbl (FO440_08110, A0A556MW12)
  glycine + acetyl-CoA = (2S)-2-amino-3-oxobutanoate + CoA [RHEA:20736]
